EMBL GEMs Sedimentitalea nanhaiensis DSM 24252: Methionine Metabolism
Organism: Sedimentitalea nanhaiensis DSM 24252
16 reactions and 11 genes.
The model file names no subsystems; reactions are grouped by the subsystem or pathway that their identifiers have in BiGG, VMH, KEGG or MetaCyc, so a group may be only a fragment of its pathway.

1. Homoserine O trans acetylase, EC 2.3.1.31
   Acetyl-CoA + L-Homoserine <-> CoA + O Acetyl L homoserine  (cytosol)
   Genes: WP_027260968.1 or WP_027261352.1

2. O acetylhomoserine  thiol  lyase, EC 2.5.1.49
   Hydrogen sulfide + O Acetyl L homoserine -> Acetate + H+ + L-Homocysteine  (cytosol)
   Genes: WP_027260968.1

3. Adenosylhomocysteinase, EC 3.3.1.1
   S-Adenosyl-L-homocysteine + H2O <-> Adenosine + L-Homocysteine  (cytosol)
   Genes: WP_027262642.1

4. Homocysteine S-methyltransferase, EC 2.1.1.10
   S-Adenosyl-L-methionine + L-Homocysteine -> S-Adenosyl-L-homocysteine + H+ + L-Methionine  (cytosol)
   Genes: WP_027262768.1

5. Cytosine 5 methyltransferase, EC 2.1.1.37
   S-Adenosyl-L-methionine + Cytosine <-> S-Adenosyl-L-homocysteine + H+ + 5-Methylcytosine  (cytosol)

6. Methionine adenosyltransferase, EC 2.5.1.6
   ATP + H2O + L-Methionine -> S-Adenosyl-L-methionine + Phosphate + Diphosphate  (cytosol)
   Genes: WP_027263102.1

7. Methionine g lyase, EC 4.4.1.11
   H2O + L-Methionine -> 2-Oxobutanoate + Ammonium + Methanethiol  (cytosol)
   Genes: WP_027263953.1

8. Methionine oxidation (spontaneous)
   Hydrogen peroxide + L-Methionine -> H2O + L-Methionine Sulfoxide  (cytosol)
   Genes: none (spontaneous)

9. L-methionine-S-oxide reductase, EC 1.8.4.14
   L-Methionine Sulfoxide + Reduced thioredoxin -> H2O + L-Methionine + Oxidized thioredoxin  (cytosol)
   Genes: WP_027262309.1 or WP_027262310.1

10. Methionine oxidation 2 (spontaneous)
   Hydrogen peroxide + L-Methionine -> H2O + L-methionine-R-sulfoxide  (cytosol)
   Genes: none (spontaneous)

11. L-methionine-R-sulfoxide reductase, EC 1.8.4.14
   L-methionine-R-sulfoxide + Reduced thioredoxin -> H2O + L-Methionine + Oxidized thioredoxin  (cytosol)
   Genes: WP_027262309.1

12. Methionine synthase, EC 2.1.1.13
   5-Methyltetrahydrofolate + L-Homocysteine -> H+ + L-Methionine + 5,6,7,8-Tetrahydrofolate  (cytosol)
   Genes: WP_027261139.1

13. Homoserine O-succinyltransferase, EC 2.3.1.46
   L-Homoserine + Succinyl-CoA -> CoA + O-Succinyl-L-homoserine  (cytosol)
   Genes: WP_027261352.1

14. O-succinylhomoserine lyase (L-cysteine), EC 2.5.1.48
   L-Cysteine + O-Succinyl-L-homoserine -> L-Cystathionine + H+ + Succinate  (cytosol)
   Genes: WP_027260968.1

15. Cystathionine b-lyase, EC 4.4.1.8
   L-Cystathionine + H2O -> L-Homocysteine + Ammonium + Pyruvate  (cytosol)
   Genes: WP_027260968.1 or WP_027261013.1 or WP_036049962.1

16. O-succinylhomoserine lyase (H2S), EC 2.5.1.48
   Hydrogen sulfide + O-Succinyl-L-homoserine -> H+ + L-Homocysteine + Succinate  (cytosol)
   Genes: WP_027260968.1